Organism: Glaesserella australis. Proteins placed by automatic annotation (unreviewed entries).

Member: preQ1 synthase (EC 1.7.1.13). Genes: queF (C5N92_01360, A0A328C1L8)
  7-aminomethyl-7-carbaguanine + 2 NADP(+) = 7-cyano-7-carbaguanine + 2 NADPH + 3 H(+) [RHEA:13409]
Member: tRNA-guanosine(34) preQ1 transglycosylase (EC 2.4.2.29). Genes: tgt (C5N92_01835, A0A328C3A1)
  7-aminomethyl-7-carbaguanine + guanosine(34) in tRNA = 7-aminomethyl-7-carbaguanosine(34) in tRNA + guanine [RHEA:24104]
Member: S-adenosylmethionine:tRNA ribosyltransferase-isomerase (EC 2.4.99.17). Genes: queA (C5N92_01505, A0A328C063)
  7-aminomethyl-7-carbaguanosine(34) in tRNA + S-adenosyl-L-methionine = epoxyqueuosine(34) in tRNA + adenine + L-methionine + 2 H(+) [RHEA:32155]
Member: epoxyqueuosine reductase (EC 1.17.99.6). Genes: queH (C5N92_05915, A0A328BXK6)
  epoxyqueuosine(34) in tRNA + AH2 = queuosine(34) in tRNA + A + H2O [RHEA:32159]

Pathway: tRNA-queuosine biosynthesis (trna modification) in Glaesserella australis.
